Protoheme biosynthesis in Plasmodium relictum

Class: Porphyrin-containing compound metabolism. Proteins placed by automatic annotation (unreviewed entries).

Other members. Genes: FC (PRELSG_1105600, A0A1J1H824)
